Chorismate biosynthesis in Gracilibacillus thailandensis

Class: Metabolic intermediate biosynthesis. Proteins placed by automatic annotation (unreviewed entries).

Sub-pathway: chorismate from D-erythrose 4-phosphate and phosphoenolpyruvate
Step 2 of 7: 3-dehydroquinate synthase (EC 4.2.3.4). Genes: aroB (GH885_16265, A0A6N7R3T5)
  7-phospho-2-dehydro-3-deoxy-D-arabino-heptonate = 3-dehydroquinate + phosphate [RHEA:21968]
Step 3 of 7: 3-dehydroquinate dehydratase (EC 4.2.1.10). Genes: aroQ (GH885_13170, A0A6N7R0G9)
  3-dehydroquinate = 3-dehydroshikimate + H2O [RHEA:21096]
Step 4 of 7: shikimate dehydrogenase (NADP(+)) (EC 1.1.1.25). Genes: aroE (GH885_08190, A0A6N7QWE2)
  shikimate + NADP(+) = 3-dehydroshikimate + NADPH + H(+) [RHEA:17737]
Step 5 of 7: shikimate kinase (EC 2.7.1.71). Genes: aroK (GH885_13215, A0A6N7QYS5)
  shikimate + ATP = 3-phosphoshikimate + ADP + H(+) [RHEA:13121]
Step 6 of 7: 3-phosphoshikimate 1-carboxyvinyltransferase (EC 2.5.1.19). Genes: aroA (GH885_16245, A0A6N7R3T4)
  3-phosphoshikimate + phosphoenolpyruvate = 5-O-(1-carboxyvinyl)-3-phosphoshikimate + phosphate [RHEA:21256]
Step 7 of 7: chorismate synthase (EC 4.2.3.5). Genes: aroC (GH885_16270, A0A6N7R3U0)
  5-O-(1-carboxyvinyl)-3-phosphoshikimate = chorismate + phosphate [RHEA:21020]
